MapMan bin: Solute transport > carrier-mediated transport > APC superfamily > APC family > amino acid transporter (LAT)
Species: Cenchrus purpureus
Database: MapMan bin assignment (PLAZA 5.0)
Identifier: 24.2.3.5.1
Parent bin: Solute transport > carrier-mediated transport > APC superfamily > APC family

Genes assigned to this bin (20):
- GWHGAORA056132
- GWHGAORA035935
- GWHGAORA056131
- GWHGAORA027698
- GWHGAORA024921
- GWHGAORA049083
- GWHGAORA013032
- GWHGAORA014317
- GWHGAORA056125
- GWHGAORA056133
- GWHGAORA014329
- GWHGAORA056124
- GWHGAORA013010
- GWHGAORA036359
- GWHGAORA056130
- GWHGAORA056123
- GWHGAORA056126
- GWHGAORA027697
- GWHGAORA045304
- GWHGAORA060361
